Organism: Callithrix jacchus

Ligands in cell-cell communication lists:
ADM: listed by ConnectomeDB2025; inferred from the human pair; PMID 12565884
CALCB: listed by ConnectomeDB2025; inferred from the human pair; PMID 10342886, 11023820, 11033437, 12565884, 16531504, 7588285, 9487987, 15692146
IAPP: listed by ConnectomeDB2025; inferred from the human pair; PMID 10342886, 16531504, 25409149, 9487987
MBL2 (Mannose-binding protein C): listed by ConnectomeDB2025; inferred from the human pair; PMID 11560994

Receptor: CALCR